AGORA2 Pseudomonas fluorescens F113: Starch and sucrose metabolism
Organism: Pseudomonas fluorescens F113
14 reactions and 8 genes.
Reactions are grouped by the subsystem they have in other AGORA2 strains.

1. 1,4-beta-D-Glucan glucohydrolase (BGLA), EC 3.2.1.21
   cellobiose + H2O -> 2 D-glucose  (cytoplasm)
   Genes: PSF113_RS54210

2. beta-glucosidase (methyl-alpha-D-glucoside) (MADGBG), EC 3.2.1.21
   H2O + alpha-Methyl-D-glucoside <-> D-glucose + methanol  (cytoplasm)
   Genes: PSF113_RS54210

3. beta-glucosidase (MBDGBG), EC 3.2.1.21
   H2O + beta-Methylglucoside <-> D-glucose + methanol  (cytoplasm)
   Genes: PSF113_RS54210

4. beta-fructofuranosidase (FFSD), EC 3.2.1.26
   H2O + Sucrose 6-phosphate -> D-Fructose + D-Glucose 6-phosphate  (cytoplasm)

5. glycogen synthase (ADPGlc) (GLCS1), EC 2.4.1.21
   ADP alpha-D-glucoside(2-) -> ADP + Glycogen + H+  (cytoplasm)
   Genes: PSF113_RS44495

6. glycogen phosphorylase (GLCP)
   Glycogen + phosphate -> D-Glucose 1-phosphate  (cytoplasm)
   Genes: PSF113_RS32160

7. Glucose-1-phosphate cytidylyltransferase (EC 2.7.7.33) (G1PCT)
   CTP + D-Glucose 1-phosphate + H+ <-> CDPglucose + Diphosphate  (cytoplasm)
   Genes: PSF113_RS38130

8. maltose trehalose isomerase (MTI), EC 5.4.99.16
   Trehalose <-> Maltose  (cytoplasm)
   Genes: PSF113_RS46595

9. Amylomaltase (maltotriose) (AMALT1), EC 2.4.1.25
   Maltose + maltotriose -> D-glucose + Maltotetraose  (cytoplasm)
   Genes: PSF113_RS44485

10. Amylomaltase (maltotetraose) (AMALT2), EC 2.4.1.25
   Maltose + Maltotetraose -> D-glucose + maltopentaose  (cytoplasm)
   Genes: PSF113_RS44485

11. Amylomaltase (maltopentaose) (AMALT3), EC 2.4.1.25
   Maltose + maltopentaose -> D-glucose + Maltohexaose  (cytoplasm)
   Genes: PSF113_RS44485

12. Amylomaltase (maltohexaose) (AMALT4), EC 2.4.1.25
   Maltose + Maltohexaose -> D-glucose + maltoheptaose  (cytoplasm)
   Genes: PSF113_RS44485

13. trehalose-6-phosphate hydrolase (TRE6PH), EC 3.2.1.93
   H2O + alpha,alpha-Trehalose 6-phosphate -> D-Glucose 6-phosphate + D-glucose  (cytoplasm)
   Genes: PSF113_RS35610

14. Alpha, Alpha-Trehalase (TREH), EC 3.2.1.28
   H2O + Trehalose -> 2 D-glucose  (cytoplasm)
   Genes: PSF113_RS43115

Genes: PSF113_RS44485, PSF113_RS54210, PSF113_RS38130, PSF113_RS32160, PSF113_RS44495, PSF113_RS46595, PSF113_RS35610, PSF113_RS43115